NAD(+) biosynthesis in Ornithinimicrobium cerasi

Class: Cofactor biosynthesis. Proteins placed by automatic annotation (unreviewed entries).

Sub-pathway: nicotinate D-ribonucleotide from nicotinate
Step 1 of 1: nicotinate phosphoribosyltransferase (EC 6.3.4.21). Genes: SAMN05421879_104254 (A0A285VM85)
  5-phospho-alpha-D-ribose 1-diphosphate + nicotinate + ATP + H2O = nicotinate beta-D-ribonucleotide + ADP + phosphate + diphosphate [RHEA:36163]

Sub-pathway: deamido-NAD(+) from nicotinate D-ribonucleotide
Step 1 of 1: nicotinate-nucleotide adenylyltransferase (EC 2.7.7.18). Genes: nadD (SAMN05421879_104122, A0A285VMB9)
  nicotinate beta-D-ribonucleotide + ATP + H(+) = deamido-NAD(+) + diphosphate [RHEA:22860]

Sub-pathway: NAD(+) from deamido-NAD(+) (ammonia route)
Step 1 of 1: NAD(+) synthase (EC 6.3.1.5). Genes: nadE (SAMN05421879_101108, A0A285VFF4)
  deamido-NAD(+) + NH4(+) + ATP = AMP + diphosphate + NAD(+) + H(+) [RHEA:21188]

Sub-pathway: quinolinate from L-kynurenine
Step 2 of 3: kynureninase (EC 3.7.1.3). Genes: SAMN05421879_101594 (A0A285VFY4)
  L-kynurenine + H2O = anthranilate + L-alanine + H(+) [RHEA:16813]
  3-hydroxy-L-kynurenine + H2O = 3-hydroxyanthranilate + L-alanine + H(+) [RHEA:25143]
